Organism: Marchantia polymorpha
Source: MapMan bin assignment (MapMan store resource 538)

Genes assigned to this bin (1):
- mapoly0008s0063

MapMan bin: Plant reproduction > flowering > autonomous floral-promotion pathway > flowering time factor (FLD)
Identifier: 28.1.2.5
Parent bin: Plant reproduction > flowering > autonomous floral-promotion pathway
